Molybdopterin biosynthesis in Candidatus Methanoperedenaceae archaeon GB37

Genome GCA_905171695.1 (Euryarchaeota); 10 of 12 orthologous groups present.

- ModA, ABC-type molybdate transport system, periplasmic component (COG0725): AIOGIFDO_02062 (CAD7777030.1, 334 aa)
- MoaA, GTP 3',8-cyclase MoaA (COG2896; EC 4.1.99.22): AIOGIFDO_00170 (CAD7768241.1, 446 aa)
  GTP + AH2 + S-adenosyl-L-methionine = (8S)-3',8-cyclo-7,8-dihydroguanosine 5'-triphosphate + 5'-deoxyadenosine + L-methionine + A + H(+)
- MoaC, Molybdenum cofactor biosynthesis enzyme MoaC (COG0315; EC 4.6.1.17): AIOGIFDO_00910 (CAD7770840.1, 161 aa)
  (8S)-3',8-cyclo-7,8-dihydroguanosine 5'-triphosphate = cyclic pyranopterin phosphate + diphosphate
- MoaE, Molybdopterin synthase catalytic subunit MoaE (COG0314; EC 2.8.1.12): AIOGIFDO_00752 (CAD7770086.1, 278 aa)
  2 [molybdopterin-synthase sulfur-carrier protein]-C-terminal-Gly-aminoethanethioate + cyclic pyranopterin phosphate + H2O = molybdopterin + 2 [molybdopterin-synthase sulfur-carrier protein]-C-terminal Gly-Gly + 2 H(+)
- MoaD, Molybdopterin synthase sulfur carrier subunit MoaD (COG1977; EC 2.8.1.12): AIOGIFDO_00023 (CAD7767871.1, 91 aa), AIOGIFDO_00236 (CAD7768371.1, 92 aa)
  2 [molybdopterin-synthase sulfur-carrier protein]-C-terminal-Gly-aminoethanethioate + cyclic pyranopterin phosphate + H2O = molybdopterin + 2 [molybdopterin-synthase sulfur-carrier protein]-C-terminal Gly-Gly + 2 H(+)
- MobA, Molybdopterin-guanine dinucleotide biosynthesis protein A (COG0746; EC 2.7.7.77): AIOGIFDO_01051 (CAD7771532.1, 220 aa)
  Mo-molybdopterin + GTP + H(+) = Mo-molybdopterin guanine dinucleotide + diphosphate
- MobB, Molybdopterin-guanine dinucleotide biosynthesis adapter protein (COG1763): AIOGIFDO_00752 (CAD7770086.1, 278 aa)
- ThiF, Molybdopterin biosynthesis adenylyltransferase (COG0476; EC 2.7.7.80): AIOGIFDO_01572 (CAD7774361.1, 230 aa)
  [molybdopterin-synthase sulfur-carrier protein]-C-terminal Gly-Gly + ATP + H(+) = [molybdopterin-synthase sulfur-carrier protein]-C-terminal Gly-Gly-AMP + diphosphate
- MoeA, Molybdopterin Mo-transferase (COG0303; EC 2.10.1.1): AIOGIFDO_01567 (CAD7774337.1, 397 aa), AIOGIFDO_01744 (CAD7775238.1, 634 aa)
  adenylyl-molybdopterin + molybdate = Mo-molybdopterin + AMP + H(+)
- MoaB, Molybdopterin adenylyltransferase MoaB/MogA (COG0521; EC 2.7.7.75): AIOGIFDO_02043 (CAD7776915.1, 180 aa)
  molybdopterin + ATP + H(+) = adenylyl-molybdopterin + diphosphate
Not found in this genome: ModB (COG4149), ModC (COG4148)
